Alanine, aspartate and glutamate metabolism in unclassified Blautia (metagenomic species pangenome msp_1891)
Subsystem of Gut microbiome atlas model msp_1891, a genome-scale metabolic model of unclassified Blautia (metagenomic species pangenome msp_1891). It holds 9 reactions.
The model file names no subsystems; reactions are grouped by the subsystem or pathway that their identifiers have in BiGG, VMH, KEGG or MetaCyc, so a group may be only a fragment of its pathway.

reaction | equation | compartment | EC | gene rule | PMID
rxn00184: L-Glutamate:NADP+ oxidoreductase (deaminating) | NADPH + NH3 + 2-Oxoglutarate + H+ => H2O + NADP + L-Glutamate | cytosol | 1.4.1.3, 1.4.1.4 | - | -
rxn00260: L-Aspartate:2-oxoglutarate aminotransferase | 2-Oxoglutarate + L-Aspartate <=> L-Glutamate + Oxaloacetate | cytosol | 2.6.1.1 | - | -
rxn01204: 4-Aminobutanoate:2-oxoglutarate aminotransferase | 2-Oxoglutarate + GABA <=> L-Glutamate + 4-Oxobutanoate | cytosol | 2.6.1.19 | - | -
rxn00555: L-Glutamine:D-fructose-6-phosphate aminotransferase (hexose | L-Glutamine + D-fructose-6-phosphate => L-Glutamate + D-Glucosamine phosphate | cytosol | 2.6.1.16 | - | -
rxn00340: L-Aspartate:ammonia ligase (AMP-forming) | ATP + NH3 + L-Aspartate => PPi + AMP + L-Asparagine | cytosol | 6.3.1.1 | - | -
rxn00342: L-Asparagine amidohydrolase | H2O + L-Asparagine => NH3 + L-Aspartate | cytosol | 3.5.1.1, 3.5.1.38 | - | -
rxn00416: L-aspartate:L-glutamine amido-ligase (AMP-forming) | H2O + ATP + L-Aspartate + L-Glutamine => PPi + AMP + L-Glutamate + L-Asparagine | cytosol | 6.3.5.4 | - | -
rxn01434: L-Citrulline:L-aspartate ligase (AMP-forming) | ATP + L-Aspartate + Citrulline <=> PPi + AMP + L-Argininosuccinate | cytosol | 6.3.4.5 | - | -
rxn00802: N-(L-Argininosuccinate) arginie-lyase | L-Argininosuccinate => L-Arginine + Fumarate | cytosol | 4.3.2.1 | - | -